One subsystem of EMBL GEMs Methyloceanibacter superfactus R 67175, a genome-scale metabolic model of Methyloceanibacter superfactus R 67175: 17 reactions and 13 genes.
The model file names no subsystems; reactions are grouped by the subsystem or pathway that their identifiers have in BiGG, VMH, KEGG or MetaCyc, so a group may be only a fragment of its pathway.

1. Enolase, EC 4.2.1.11
   D-Glycerate 2-phosphate ⇌ H2O + Phosphoenolpyruvate  (cytosol)
   Genes: WP_069442293.1

2. Hexokinase (D-glucose:ATP), EC 2.7.1.2
   ATP + D-Glucose → ADP + D-Glucose 6-phosphate + H+  (cytosol)
   Genes: WP_083239236.1

3. Glucose-6-phosphate isomerase, EC 5.3.1.9
   D-Glucose 6-phosphate ⇌ D-Fructose 6-phosphate  (cytosol)

4. Phosphofructokinase, EC 2.7.1.11
   ATP + D-Fructose 6-phosphate → ADP + D-Fructose 1,6-bisphosphate + H+  (cytosol)

5. Fructose-bisphosphatase, EC 3.1.3.11
   D-Fructose 1,6-bisphosphate + H2O → D-Fructose 6-phosphate + Phosphate  (cytosol)
   Genes: WP_069440776.1 or WP_069442691.1

6. L-lactate dehydrogenase, EC 1.1.1.27
   L-Lactate + NAD+ ⇌ H+ + NADH + Pyruvate  (cytosol)

7. PEPCK re, EC 4.1.1.32
   GTP + Oxaloacetate → CO2 + GDP + Phosphoenolpyruvate  (cytosol)
   Genes: WP_069440613.1

8. Phosphoglycerate mutase, EC 5.4.2.12
   D-Glycerate 2-phosphate ⇌ 3-Phospho-D-glycerate  (cytosol)
   Genes: WP_069440909.1 or WP_069441750.1 or WP_069441900.1

9. Phosphoglycerate kinase, EC 2.7.2.3
   3-Phospho-D-glycerate + ATP ⇌ 3-Phospho-D-glyceroyl phosphate + ADP  (cytosol)
   Genes: WP_069440805.1

10. Glyceraldehyde-3-phosphate dehydrogenase, EC 1.2.1.59
   Glyceraldehyde 3-phosphate + NAD+ + Phosphate ⇌ 3-Phospho-D-glyceroyl phosphate + H+ + NADH  (cytosol)
   Genes: WP_069440773.1

11. Glyceraldehyde-3-phosphate dehydrogenase (NAD(P)+) (phosphorylating), EC 1.2.1.59
   3-Phospho-D-glyceroyl phosphate + H+ + NADPH → Glyceraldehyde 3-phosphate + NADP+ + Phosphate  (cytosol)
   Genes: WP_069440773.1

12. Triose-phosphate isomerase, EC 5.3.1.1
   Dihydroxyacetone phosphate ⇌ Glyceraldehyde 3-phosphate  (cytosol)
   Genes: WP_069440805.1 or WP_069442637.1

13. 1,4-alpha-glucan branching enzyme (glycogen -> bglycogen), EC 2.4.1.18
   Glycogen → Branching glycogen  (cytosol)

14. Glycogen phosphorylase, EC 2.4.1.1
   Branching glycogen + Phosphate → D-Glucose 1-phosphate  (cytosol)

15. Glucose-1-phosphate adenylyltransferase, EC 2.7.7.27
   ATP + D-Glucose 1-phosphate + H+ → ADPglucose + Diphosphate  (cytosol)
   Genes: WP_069442160.1

16. Glycogen synthase (ADPGlc), EC 2.4.1.21
   ADPglucose → ADP + Glycogen + H+  (cytosol)

17. Glycogen debranching enzyme (bglycogen -> glycogen), EC 2.4.1.18
   Branching glycogen → Glycogen  (cytosol)
   Genes: WP_069442412.1

Genes: WP_069442293.1, WP_069440776.1, WP_069442691.1, WP_069440773.1, WP_069442412.1, WP_069442160.1, WP_083239236.1, WP_069440613.1, WP_069440805.1, WP_069440909.1, WP_069441750.1, WP_069441900.1, WP_069442637.1

Subsystem: Glycolysis / Gluconeogenesis